1359168.3 (emmamglass/ProbioticsAndWomensHealth): Cysteine and methionine metabolism
Organism: Orientia chuto str. Dubai
9 reactions and 7 genes.
The model file names no subsystems; reactions are grouped by the subsystem or pathway that their identifiers have in BiGG, VMH, KEGG or MetaCyc, so a group may be only a fragment of its pathway.
The model names genes by KEGG entries, such as ank:AnaeK_3948. These are probably homologs, not this organism's own genes.

1. DNA (cytosine-5-)-methyltransferase (rxn35283_c), EC 2.1.1.37
   S-Adenosyl-L-methionine + DNA cytosine <=> S-Adenosyl-homocysteine + DNA 5-methylcytosine + H+  (cytosol)
   Genes: ank:AnaeK_3948

2. (R)-2-hydroxyacid:NAD+ oxidoreductase (rxn04934_c), EC 1.1.1.272, 1.1.1.337
   (2R)-3-Sulfolactate + NAD <=> 3-Sulfopyruvate + NADH + H+  (cytosol)
   Genes: ots:OTBS_1845

3. L-Cysteate:2-oxoglutarate aminotransferase (rxn33740_c), EC 2.6.1.1
   L-Cysteate + 2-Oxoglutarate <=> L-Glutamate + 3-Sulfopyruvate  (cytosol)
   Genes: ott:OTT_1170

4. 3-Sulfino-L-Alanine:2-Oxoglutarate Aminotransferase (rxn33295_c), EC 2.6.1.1
   3-Sulfinoalanine + 2-Oxoglutarate <=> 3-Sulfinopyruvate + L-Glutamate  (cytosol)
   Genes: ott:OTT_1170

5. CGT (rxn34671_c), EC 2.6.1.1, 2.6.1.3
   Mercaptopyruvate + L-Glutamate <=> 2-Oxoglutarate + L-Cysteine  (cytosol)
   Genes: ott:OTT_1170

6. 5-Methyltetrahydrofolate:L-homocysteine S-methyltransferase (rxn35345_c), EC 2.1.1.13
   Homocysteine + 5-Methyltetrahydrofolate <=> L-Methionine + Tetrahydrofolate  (cytosol)
   Genes: daa:AKL17_2636

7. L-Methionine methanethiol-lyase (deaminating) (rxn30731_c), EC 4.4.1.11
   H2O + L-Methionine => NH3 + 2-Oxobutyrate + MTTL  (cytosol)
   Genes: cbi:CLJ_B0032

8. Serine Acetyltransferase (rxn27109_c), EC 2.3.1.30
   Acetyl-CoA + L-Serine <=> CoA + O-Acetyl-L-serine  (cytosol)
   Genes: kdi:Krodi_2072

9. Cysteine Synthase (rxn32343_c), EC 2.5.1.47, 2.5.1.65
   H2S + O-Acetyl-L-serine => Acetate + L-Cysteine  (cytosol)
   Genes: thap:FNC98_15825

Genes: cbi:CLJ_B0032, ank:AnaeK_3948, ots:OTBS_1845, daa:AKL17_2636, thap:FNC98_15825, ott:OTT_1170, kdi:Krodi_2072